Organism: Calamus simplicifolius
Source: MapMan bin assignment (PLAZA 5.0)

Genes assigned to this bin (1):
- CALSI_Maker00000083

MapMan bin: Lipid metabolism > phytosterol biosynthesis > plant sterol pathway > sterol delta14 reductase
Identifier: 5.5.1.3
Parent bin: Lipid metabolism > phytosterol biosynthesis > plant sterol pathway
